MapMan bin: Carbohydrate metabolism > starch metabolism > degradation > hydrolysis and phosphorolysis > amylase activities > alpha amylase
Species: Oryza sativa Kitaake
Database: MapMan bin assignment (PLAZA 5.0)
Identifier: 3.2.3.3.1.1
Parent bin: Carbohydrate metabolism > starch metabolism > degradation > hydrolysis and phosphorolysis > amylase activities

Genes assigned to this bin (10):
OsKitaake01g302500, OsKitaake02g344800, OsKitaake02g344900, OsKitaake04g115200, OsKitaake06g281100, OsKitaake08g184300, OsKitaake08g184400, OsKitaake09g125900, OsKitaake09g126000, OsKitaake09g126100
